Organism: Halovivax ruber XH-70. Proteins placed by automatic annotation (unreviewed entries).

Sub-pathway: protein N(6)-(lipoyl)lysine from octanoyl-[acyl-carrier-protein]
Step 2 of 2: lipoyl synthase (EC 2.8.1.8). Genes: lipA (Halru_0166, L0I7S5)
  [[Fe-S] cluster scaffold protein carrying a second [4Fe-4S](2+) cluster] + N(6)-octanoyl-L-lysyl-[protein] + 2 oxidized [2Fe-2S]-[ferredoxin] + 2 S-adenosyl-L-methionine + 4 H(+) = [[Fe-S] cluster scaffold protein] + N(6)-[(R)-dihydrolipoyl]-L-lysyl-[protein] + 4 Fe(3+) + 2 hydrogen sulfide + 2 5'-deoxyadenosine + 2 L-methionine + 2 reduced [2Fe-2S]-[ferredoxin] [RHEA:16585]

Pathway: protein lipoylation via endogenous pathway (protein modification) in Halovivax ruber XH-70.
